A KEGG organism pathway
Organism: Aquaspirillum sp. LM1 (Prokaryotes > Bacteria > Betaproteobacteria > Aquaspirillum)
Genes are placed on KEGG's reference pathway by orthology. The organism may not use every step.
Only part of this genome's gene assignments is listed here.

Reaction sequence 1
1. Pyruvate + Thiamin diphosphate => 2-(alpha-Hydroxyethyl)thiamine diphosphate. Pyruvate + Thiamin diphosphate <=> 2-(alpha-Hydroxyethyl)thiamine diphosphate + CO2 (R00014, EC 1.2.4.1). Catalysed by pyruvate dehydrogenase E1 component: BXU06_00225.
2. 2-(alpha-Hydroxyethyl)thiamine diphosphate + Enzyme N6-(lipoyl)lysine <=> [Dihydrolipoyllysine-residue acetyltransferase] S-acetyldihydrolipoyllysine + Thiamin diphosphate (R03270, EC 1.2.4.1). Catalysed by pyruvate dehydrogenase E1 component: BXU06_00225.
3. [Dihydrolipoyllysine-residue acetyltransferase] S-acetyldihydrolipoyllysine <=> Acetyl-CoA + Enzyme N6-(dihydrolipoyl)lysine. Acetyl-CoA + Enzyme N6-(dihydrolipoyl)lysine <=> CoA + [Dihydrolipoyllysine-residue acetyltransferase] S-acetyldihydrolipoyllysine (R02569, EC 2.3.1.12). Catalysed by pyruvate dehydrogenase E2 component (dihydrolipoyllysine-residue acetyltransferase): BXU06_00230.
  Alternative to steps 1-3: Pyruvate => Acetyl-CoA. Pyruvate + CoA + NAD+ <=> Acetyl-CoA + CO2 + NADH + H+ (R00209, EC 1.2.1.104). Catalysed by pyruvate dehydrogenase E1 component: BXU06_00225; dihydrolipoyl dehydrogenase: BXU06_00235, BXU06_03505; pyruvate dehydrogenase E2 component (dihydrolipoyllysine-residue acetyltransferase): BXU06_00230.
4. Enzyme N6-(dihydrolipoyl)lysine <=> Enzyme N6-(lipoyl)lysine. Enzyme N6-(dihydrolipoyl)lysine + NAD+ <=> Enzyme N6-(lipoyl)lysine + NADH + H+ (R07618, EC 1.8.1.4). Catalysed by dihydrolipoyl dehydrogenase: BXU06_00235, BXU06_03505.

Reaction sequence 2
1. Acetyl-CoA <=> Acetyl phosphate. Acetyl-CoA + Orthophosphate <=> CoA + Acetyl phosphate (R00230, EC 2.3.1.8). Catalysed by phosphate acetyltransferase: BXU06_03560; phosphate acetyltransferase: BXU06_06090.
2. Acetyl phosphate <=> Acetate. ATP + Acetate <=> ADP + Acetyl phosphate (R00315, EC 2.7.2.1). Catalysed by acetate kinase: BXU06_03565, BXU06_06085.

Reaction sequence 3
1. Phosphoenolpyruvate + CO2 => Oxaloacetate. Orthophosphate + Oxaloacetate <=> H2O + Phosphoenolpyruvate + CO2 (R00345, EC 4.1.1.31). Catalysed by phosphoenolpyruvate carboxylase: BXU06_00065.
2. Oxaloacetate <=> (S)-Malate. (S)-Malate + NAD+ <=> Oxaloacetate + NADH + H+ (R00342, EC 1.1.1.37). Catalysed by malate dehydrogenase: BXU06_03455.

Further reactions
  (S)-Malate <=> Pyruvate + CO2. (S)-Malate + NADP+ <=> Pyruvate + CO2 + NADPH + H+ (R00216, EC 1.1.1.40). Catalysed by malate dehydrogenase (oxaloacetate-decarboxylating)(NADP+): BXU06_08830.
  Pyruvate <=> Phosphoenolpyruvate. ATP + Pyruvate + H2O <=> AMP + Phosphoenolpyruvate + Orthophosphate (R00199, EC 2.7.9.2). Catalysed by pyruvate, water dikinase: BXU06_11485.
  Acetate <=> Acetyl adenylate. ATP + Acetate <=> Diphosphate + Acetyl adenylate (R00316, EC 6.2.1.1). Catalysed by acetyl-CoA synthetase: BXU06_06255.
  Acetyl adenylate <=> Acetyl-CoA. Acetyl adenylate + CoA <=> AMP + Acetyl-CoA (R00236, EC 6.2.1.1). Catalysed by acetyl-CoA synthetase: BXU06_06255.
  Acetyl-CoA => Acetoacetyl-CoA. 2 Acetyl-CoA <=> CoA + Acetoacetyl-CoA (R00238, EC 2.3.1.9). Catalysed by acetyl-CoA C-acetyltransferase: BXU06_03085, BXU06_08695, BXU06_10570.
  Acetyl-CoA => (R)-2-Hydroxybutane-1,2,4-tricarboxylate. Acetyl-CoA + H2O + 2-Oxoglutarate <=> (R)-2-Hydroxybutane-1,2,4-tricarboxylate + CoA (R00271, EC 2.3.3.14). Catalysed by homocitrate synthase NifV: BXU06_12020.
  Acetyl-CoA => (S)-Malate. (S)-Malate + CoA <=> Acetyl-CoA + H2O + Glyoxylate (R00472, EC 2.3.3.9). Catalysed by malate synthase: BXU06_09095.
  Acetyl-CoA => Malonyl-CoA. ATP + Acetyl-CoA + HCO3- <=> ADP + Orthophosphate + Malonyl-CoA (R00742, EC 6.4.1.2). Catalysed by acetyl-CoA carboxylase, biotin carboxylase subunit: BXU06_12505; acetyl-CoA carboxylase carboxyl transferase subunit alpha: BXU06_09165; acetyl-CoA carboxylase carboxyl transferase subunit beta: BXU06_05560; acetyl-CoA carboxylase biotin carboxyl carrier protein: BXU06_12500.
  Acetyl-CoA => alpha-Isopropylmalate. alpha-Isopropylmalate + CoA <=> Acetyl-CoA + 3-Methyl-2-oxobutanoic acid + H2O (R01213, EC 2.3.3.13). Catalysed by 2-isopropylmalate synthase: BXU06_08080, BXU06_08085, BXU06_14640.
  (S)-Malate <=> Fumarate. (S)-Malate <=> Fumarate + H2O (R01082, EC 4.2.1.2). Catalysed by fumarate hydratase, class I: BXU06_10650.
  Acetaldehyde <=> Acetyl-CoA. Acetaldehyde + CoA + NAD+ <=> Acetyl-CoA + NADH + H+ (R00228, EC 1.2.1.10). Catalysed by acetaldehyde/propanal dehydrogenase: BXU06_16255, BXU06_16880, BXU06_17060.
  Acetaldehyde <=> Acetate. Acetaldehyde + NADP+ + H2O <=> Acetate + NADPH + H+ (R00711, EC 1.2.1.-). Catalysed by aldehyde dehydrogenase: BXU06_01210.
  Ethanol <=> Acetaldehyde. Ethanol + NAD+ <=> Acetaldehyde + NADH + H+ (R00754, EC 1.1.1.1). Catalysed by S-(hydroxymethyl)glutathione dehydrogenase / alcohol dehydrogenase: BXU06_11450.
  (R)-S-Lactoylglutathione => (R)-Lactate. (R)-S-Lactoylglutathione + H2O <=> Glutathione + (R)-Lactate (R01736, EC 3.1.2.6). Catalysed by hydroxyacylglutathione hydrolase: BXU06_00105, BXU06_04860.
  (R)-S-Lactoylglutathione <=> Methylglyoxal. (R)-S-Lactoylglutathione <=> Glutathione + Methylglyoxal (R02530, EC 4.4.1.5). Catalysed by lactoylglutathione lyase: BXU06_08265.
  Ethanol <=> Acetaldehyde. Ethanol + 2 Ferricytochrome c <=> 2 Ferrocytochrome c + Acetaldehyde + 2 H+ (R05198, EC 1.1.2.8). Catalysed by alcohol dehydrogenase (cytochrome c): BXU06_16785.

Name of this pathway: Pyruvate metabolism - Aquaspirillum sp. LM1
KEGG pathway aql00620
Class: Metabolism > Carbohydrate metabolism

Modules complete in this genome
  Phosphate acetyltransferase-acetate kinase pathway, acetyl-CoA => acetate (M00579)
  CAM (Crassulacean acid metabolism), dark (M00168)
  Pyruvate oxidation, pyruvate => acetyl-CoA (M00307)
